Pathway: Teichoic acid biosynthesis - Methylococcus capsulatus
KEGG pathway mca00552
Organism: Methylococcus capsulatus (Prokaryotes > Bacteria > other Gammaproteobacteria > Methylococcus)
Genes are placed on KEGG's reference pathway by orthology. The organism may not use every step.
Class: Metabolism > Glycan biosynthesis and metabolism

Teichoic acids (TAs) are a class of cell surface glycopolymers found in the cell wall of Gram-positive bacteria. They are anionic polymers consisting of glycerol phosphate (GroP) or ribitol phosphate (RboP) repeat units linked by phosphodiester bonds. There are two types of teichoic acids: wall teichoic acid (WTA), which is attached to peptidoglycan by a disaccharide linkage unit, and lipoteichoic acid (LTA), which is attached to the plasma membrane by the Glc-DAG anchor. The repat units of both WTA and LTA may further be modified by glycosyl residues and/or D-alanine esters, generating structural variations.

Reactions:
- di-trans,poly-cis-Undecaprenyl diphosphate => di-trans,poly-cis-Undecaprenyl phosphate. di-trans,poly-cis-Undecaprenyl diphosphate + H2O <=> di-trans,poly-cis-Undecaprenyl phosphate + Orthophosphate (R05627, EC 3.6.1.27). Catalysed by undecaprenyl-diphosphatase: MCA0666; undecaprenyl-diphosphatase: MCA2985.
- UDP-N-acetyl-D-glucosamine + di-trans,poly-cis-Undecaprenyl phosphate => N-Acetyl-alpha-D-glucosaminyl-diphospho-ditrans,octacis-undecaprenol. UDP-N-acetyl-D-glucosamine + di-trans,poly-cis-Undecaprenyl phosphate <=> N-Acetyl-alpha-D-glucosaminyl-diphospho-ditrans,octacis-undecaprenol + UMP (R12859, EC 2.7.8.33). Catalysed by UDP-GlcNAc:undecaprenyl-phosphate/decaprenyl-phosphate GlcNAc-1-phosphate transferase: MCA1133.
